acetate conversion to acetyl-CoA

Organism: Glycine max
Source: SoyCyc table of 20230103 (computationally predicted pathway/genome database)

Identifier: PWY0-1313
Synonyms: acetic acid conversion to acetyl-CoA
Pathway class: Carboxylic Acid Degradation
Evidence in the reference record: experimental

Summary (from the reference record of this pathway):
This pathway is widely spread, and is found in archaea, bacteria and eukarya.

When halophilic archaebacteria grow on glucose they form acetate which is excreted into the medium. This conversion is catalyzed by the enzyme acetate-CoA ligase (ADP-forming) (see acetate formation from acetyl-CoA II). In stationary phase the cells consume the excreted acetate, in a pathway that involves its conversion back to acetyl-CoA. This reverse reaction is not catalyzed by acetate-CoA ligase (ADP-forming), but by acetyl-CoA synthetase (AMP-forming) [PMID 11409546].

In yeasts, respiratory dissimilation of pyruvate is initiated by its conversion into acetyl-CoA, which occurs either a direct reaction catalyzed by the mitochondrial pyruvate dehydrogenase complex, or via an indirect route, involving pyruvate decarboxylase, acetaldehyde dehydrogenase and acetyl-coenzyme A synthetase [PMID 13522696, 8012582].

Acetate plays multiple roles in the metabolism of Escherichia coli K-12. In the absence of other substrates acetate can serve as a total source of carbon and energy. The acs pathway (named after the acs gene, which encodes acetyl-CoA synthetase (AMP-forming) in this organism) is an inducible pathway that plays a major role in the aerobic utilization of acetate. Mutant strains blocked in the acs pathway grow poorly on acetate. Mutants blocked in both pathways are unable to grow on acetate. Because it is a high-affinity system, the acs pathway is the major scavenger of acetate when extracellular concentrations of it are low. It also enables Escherichia coli to utilize propanoate. Reviewed in Clark, D.P. and John E. Cronan. EcoSal module 3.4.4 [ECOSAL].

Reaction steps:
1. coenzyme A + acetate + ATP <=> acetyl-CoA + diphosphate + AMP (EC 6.2.1.1; ACETATE--COA-LIGASE-RXN)
   enzyme: acetyl-CoA synthetase (AMP-forming), encoded by Glyma.16G044600, Glyma.04G144600, Glyma.17G031800, Glyma.08G115401, Glyma.08G113600, Glyma.15G135700, Glyma.15G207200, Glyma.07G242100, Glyma.09G029900, Glyma.05G155800, Glyma.05G157600, Glyma.06G208401, Glyma.19G107300

Genes (13): Glyma.16G044600, Glyma.04G144600, Glyma.17G031800, Glyma.08G115401, Glyma.08G113600, Glyma.15G135700, Glyma.15G207200, Glyma.07G242100, Glyma.09G029900, Glyma.05G155800, Glyma.05G157600, Glyma.06G208401, Glyma.19G107300
